Organism: Marinobacterium stanieri. Proteins placed by automatic annotation (unreviewed entries).

Sub-pathway: 5-aminolevulinate from L-glutamyl-tRNA(Glu)
Step 1 of 2: glutamyl-tRNA reductase (EC 1.2.1.70). Genes: hemA (SAMN05421647_106220, A0A1N6U623)
  (S)-4-amino-5-oxopentanoate + tRNA(Glu) + NADP(+) = L-glutamyl-tRNA(Glu) + NADPH + H(+) [RHEA:12344]
Step 2 of 2: glutamate-1-semialdehyde 2,1-aminomutase (EC 5.4.3.8). Genes: hemL (SAMN05421647_11542, A0A1N6XQ97)
  (S)-4-amino-5-oxopentanoate = 5-aminolevulinate [RHEA:14265]

Sub-pathway: coproporphyrinogen-III from 5-aminolevulinate
Step 1 of 4: porphobilinogen synthase (EC 4.2.1.24). Genes: SAMN05421647_10523 (A0A1N6SY23)
  2 5-aminolevulinate = porphobilinogen + 2 H2O + H(+) [RHEA:24064]
Step 2 of 4: hydroxymethylbilane synthase (EC 2.5.1.61). Genes: hemC (SAMN05421647_109179, A0A1N6VX78)
  4 porphobilinogen + H2O = hydroxymethylbilane + 4 NH4(+) [RHEA:13185]
Step 3 of 4: uroporphyrinogen-III synthase (EC 4.2.1.75). Genes: SAMN05421647_109180 (A0A1N6VXY0)
  hydroxymethylbilane = uroporphyrinogen III + H2O [RHEA:18965]
Step 4 of 4: uroporphyrinogen decarboxylase (EC 4.1.1.37). Genes: hemE (SAMN05421647_11062, A0A1N6WAZ5)
  uroporphyrinogen III + 4 H(+) = coproporphyrinogen III + 4 CO2 [RHEA:19865]

Sub-pathway: protoporphyrinogen-IX from coproporphyrinogen-III (AdoMet route)
Step 1 of 1: coproporphyrinogen dehydrogenase (EC 1.3.98.3). Genes: SAMN05421647_102102 (A0A1N6PXR1)
  coproporphyrinogen III + 2 S-adenosyl-L-methionine = protoporphyrinogen IX + 2 5'-deoxyadenosine + 2 L-methionine + 2 CO2 [RHEA:15425]

Sub-pathway: protoporphyrinogen-IX from coproporphyrinogen-III (O2 route)
Step 1 of 1: coproporphyrinogen oxidase (EC 1.3.3.3). Genes: hemF (SAMN05421647_11178, A0A1N6WP39)
  coproporphyrinogen III + O2 + 2 H(+) = protoporphyrinogen IX + 2 CO2 + 2 H2O [RHEA:18257]

Sub-pathway: protoporphyrin-IX from protoporphyrinogen-IX
Step 1 of 1. Genes: SAMN05421647_110117 (A0A1N6WEX7)
  protoporphyrinogen IX + 3 A = protoporphyrin IX + 3 AH2 [RHEA:62000]

Pathway: protoporphyrin-IX biosynthesis (porphyrin-containing compound metabolism) in Marinobacterium stanieri.
